GMP biosynthesis in Adlercreutzia caecimuris B7

Class: Purine metabolism. Proteins placed by automatic annotation (unreviewed entries).

Sub-pathway: GMP from XMP (L-Gln route)
Step 1 of 1: GMP synthase (glutamine-hydrolyzing) (EC 6.3.5.2). Genes: guaA (C811_01291, R9KWY3)
  XMP + L-glutamine + ATP + H2O = GMP + L-glutamate + AMP + diphosphate + 2 H(+) [RHEA:11680]

Not placed at a step:
Other members. Genes: C811_01729 (R9KV43)
